Vegetative structure development

Organism: Pisum sativum
Source: Plant Reactome R-PSA-9031670; GO: developmental vegetative growth (GO:0080186)

Inferred computationally, by protein orthology, from the curated rice pathway; names of forms and residue numbers follow that pathway's proteins.

Part of: Growth and developmental processes
Contains the pathways:
- Root structure development

Participating genes (sub-pathways included) (53): Psat0s2445g0040, Psat0s301g0160, Psat0s3456g0040, Psat0s3599g0160, Psat1g007080, Psat1g131520, Psat1g135760, Psat1g202240, Psat2g027360, Psat2g033840, Psat2g046800, Psat2g051960, Psat2g106400, Psat2g157280, Psat2g164760, Psat2g180960, Psat3g022960, Psat3g024480, Psat3g033280, Psat3g100680, Psat3g103080, Psat3g140480, Psat3g192280, Psat4g016520, Psat4g019080, Psat4g088400, Psat4g096000, Psat4g159640, Psat4g197240, Psat4g214520, Psat5g105400, Psat5g135040, Psat5g295600, Psat6g023760, Psat6g048440, Psat6g057880, Psat6g096040, Psat6g102320, Psat6g139440, Psat6g146040, Psat6g167560, Psat7g078160, Psat7g078280, Psat7g089160, Psat7g116760, Psat7g119120, Psat7g119280, Psat7g123680, Psat7g141000, Psat7g213800, Psat7g223040, Psat7g239640, Psat7g263320